Organism: Microlunatus kandeliicorticis. Proteins placed by automatic annotation (unreviewed entries).

Sub-pathway: (4-hydroxyphenyl)pyruvate from prephenate (NAD(+) route)
Step 1 of 1: prephenate dehydrogenase (EC 1.3.1.12). Genes: FHX74_002683 (A0A7W3ITU0)
  prephenate + NAD(+) = 3-(4-hydroxyphenyl)pyruvate + CO2 + NADH [RHEA:13869]

Pathway: L-tyrosine biosynthesis (amino-acid biosynthesis) in Microlunatus kandeliicorticis.
